Organism: Carboxydothermus pertinax. Proteins placed by automatic annotation (unreviewed entries).

Sub-pathway: GMP from XMP (L-Gln route)
Step 1 of 1: GMP synthase (glutamine-hydrolyzing) (EC 6.3.5.2). Genes: guaA (cpu_24620, A0A1L8CYE8)
  XMP + L-glutamine + ATP + H2O = GMP + L-glutamate + AMP + diphosphate + 2 H(+) [RHEA:11680]

Pathway: GMP biosynthesis (purine metabolism) in Carboxydothermus pertinax.
